IMP biosynthesis via salvage pathway in Belliella buryatensis

Class: Purine metabolism. Proteins placed by automatic annotation (unreviewed entries).

Sub-pathway: IMP from hypoxanthine
Step 1 of 1: hypoxanthine phosphoribosyltransferase (EC 2.4.2.8). Genes: SAMN06295967_102107 (A0A239B5K8)
  IMP + diphosphate = hypoxanthine + 5-phospho-alpha-D-ribose 1-diphosphate [RHEA:17973]
  GMP + diphosphate = guanine + 5-phospho-alpha-D-ribose 1-diphosphate [RHEA:25424]
